Cell wall organisation > hemicellulose > heteromannan > modification and degradation > mannan O-acetyltransferase (MOAT)
Lupinus albus, MapMan bin assignment (PLAZA 5.0)

Identifier: 21.2.3.2.1
Parent bin: Cell wall organisation > hemicellulose > heteromannan > modification and degradation

Genes assigned to this bin (5):
- Lalb_Chr05g0224231
- Lalb_Chr16g0390581
- Lalb_Chr10g0100351
- Lalb_Chr16g0390561
- Lalb_Chr04g0261601
